Protoporphyrin-IX biosynthesis in Taibaiella lutea

Class: Porphyrin-containing compound metabolism. Proteins placed by automatic annotation (unreviewed entries).

Sub-pathway: 5-aminolevulinate from L-glutamyl-tRNA(Glu)
Step 1 of 2: glutamyl-tRNA reductase (EC 1.2.1.70). Genes: hemA (F0919_09465, A0A5M6CNG0)
  (S)-4-amino-5-oxopentanoate + tRNA(Glu) + NADP(+) = L-glutamyl-tRNA(Glu) + NADPH + H(+) [RHEA:12344]
Step 2 of 2: glutamate-1-semialdehyde 2,1-aminomutase (EC 5.4.3.8). Genes: hemL (F0919_09495, A0A5M6CHZ4)
  (S)-4-amino-5-oxopentanoate = 5-aminolevulinate [RHEA:14265]

Sub-pathway: coproporphyrinogen-III from 5-aminolevulinate
Step 1 of 4: porphobilinogen synthase (EC 4.2.1.24). Genes: hemB (F0919_09490, A0A5M6CK68)
  2 5-aminolevulinate = porphobilinogen + 2 H2O + H(+) [RHEA:24064]
Step 3 of 4: uroporphyrinogen-III synthase (EC 4.2.1.75). Genes: F0919_06090 (A0A5M6CS72)
  hydroxymethylbilane = uroporphyrinogen III + H2O [RHEA:18965]
Step 4 of 4: uroporphyrinogen decarboxylase (EC 4.1.1.37). Genes: hemE (F0919_09480, A0A5M6CHX6)
  uroporphyrinogen III + 4 H(+) = coproporphyrinogen III + 4 CO2 [RHEA:19865]

Sub-pathway: protoporphyrin-IX from protoporphyrinogen-IX
Step 1 of 1. Genes: F0919_09455 (A0A5M6CII4)
  protoporphyrinogen IX + 3 A = protoporphyrin IX + 3 AH2 [RHEA:62000]
